Target: Rcn1
Organism: Mus musculus (translated from human by orthology)
Evidence: text mining, prediction, high-throughput screens or automatic expansion of pathway diagrams; not curated as such by hand
Identifier: Q05186
Protein name: Reticulocalbin-1

Text-mined or predicted regulation:
Transcription factors without a cited paper, each regulates transcription of Rcn1: Atf4, Eomes, Hhex, Lef1, Nanog, Pcgf2 [ReMap, DoRothEA confidence D]; Cebpa, Ctcf, Egr1, Esr1, Fos, Foxa1, Gata2, Gata3, Hnf4a, Sox2, Tal1, Tfap2c, Tp53 [PAZAR, DoRothEA confidence D]; Stat1 [ARACNe-GTEx, JASPAR, PAZAR, DoRothEA confidence B]